Organism: Rattus norvegicus (translated from human by orthology)
Evidence: text mining, prediction, high-throughput screens or automatic expansion of pathway diagrams; not curated as such by hand

Text-mined or predicted regulation:
1. Transcription factors without a cited paper, each regulates transcription of [this gene product]: Fos, Gata3, Hnf4a, Prdm14, Spi1, Tfap2c [PAZAR, DoRothEA confidence D]; Foxa1 [HOCOMOCO, JASPAR, PAZAR, DoRothEA confidence C]

Target: Rpgrip1
Identifier: A0A8I6A160